Cell wall organisation > hemicellulose > xyloglucan > biosynthesis > 1,2-beta-galactosyltransferase (MUR3-like)
Zea mays, MapMan bin assignment (MapMan store resource 537)

Identifier: 21.2.1.1.3
Parent bin: Cell wall organisation > hemicellulose > xyloglucan > biosynthesis

Genes assigned to this bin (10):
LOC103631710, LOC103640446, LOC103631711, LOC103643503, LOC103643505, LOC100283659, LOC103643506, LOC103649427, LOC103631709, LOC103639558
